Organism: Thermaerobacter subterraneus DSM 13965. Proteins placed by automatic annotation (unreviewed entries).

Sub-pathway: dUMP from dCTP (dUTP route)
Step 2 of 2: dUTP diphosphatase (EC 3.6.1.23). Genes: dut (ThesuDRAFT_00225, K6QBC6)
  dUTP + H2O = dUMP + diphosphate + H(+) [RHEA:10248]

Pathway: dUMP biosynthesis (pyrimidine metabolism) in Thermaerobacter subterraneus DSM 13965.
